Organism: Koleobacter methoxysyntrophicus. Proteins placed by automatic annotation (unreviewed entries).

Sub-pathway: CDP-diacylglycerol from sn-glycerol 3-phosphate
Step 3 of 3: phosphatidate cytidylyltransferase (EC 2.7.7.41). Genes: cdsA (H0A61_02305, A0A8A0RPR5)
  a 1,2-diacyl-sn-glycero-3-phosphate + CTP + H(+) = a CDP-1,2-diacyl-sn-glycerol + diphosphate [RHEA:16229]

Pathway: CDP-diacylglycerol biosynthesis (phospholipid metabolism) in Koleobacter methoxysyntrophicus.
